Clusters of the STRING functional association network
Organism: Bacteroides stercoris
Each line gives the genes, then the name.

rsmG, rsmA, mnmG, mnmE, era -> GTP binding domain, and RNA (guanine-N7)-methylation
KWR53977.1, KWR53978.1, xylE_2, KWR53981.1, btuB_4, KWR53983.1, KWR53984.1 -> Mixed, incl. L-aspartate oxidase, and Sugar/inositol transporter
KWR57175.1, exo, betC_1, KWR57180.1, chiA1_1, lacZ_2 -> Mixed, incl. F5/8 type C domain, and Chitinase II
KWR53104.1, KWR53105.1, KWR53107.1, KWR53109.1, KWR53110.1, KWR53111.1, KWR53112.1, fepA_5, rpoE_2, KWR53115.1, bglX_6, KWR51944.1, KWR51946.1, sigW_3, KWR51948.1, nagA_3 -> Mixed, incl. Glycosyl hydrolase family 92, and Secretin/TonB, short N-terminal domain
KWR53107.1, KWR53109.1, KWR53110.1, KWR53111.1, KWR53112.1, fepA_5, rpoE_2, KWR53115.1 -> Mixed, incl. Glycosyl hydrolase family 92, and Glycosyl hydrolases family 18
bglX_6, KWR51944.1, KWR51946.1, sigW_3, KWR51948.1, nagA_3 -> Mixed, incl. Oxidoreductase family, NAD-binding Rossmann fold, and Beta-D-xylosidase
KWR57753.1, KWR57754.1, pnuC, btuB_8, mscS_1 -> Mixed, incl. Nucleobase-containing compound transport, and Mechanosensitive ion channel MscS, C-terminal
spo0J, KWR57638.1, KWR57639.1, KWR57640.1, KWR57641.1, KWR57806.1, mltD_1, KWR56481.1, parB, soj_1, KWR55556.1, KWR55557.1, KWR55558.1, exsA_2, hctA, cirA_7, fhuC, hmuU_1, fepB_2, dac, KWR54250.1, KWR54252.1, KWR54253.1, KWR54254.1, soj_2, spo0C_1, KWR53597.1, KWR53598.1, KWR53230.1, hepB_2, sppA, spo0C_2, KWR52725.1, yusV, hmuU_2, fepB_3, btuB_7, KWR52730.1, KWR52731.1, KWR52732.1, KWR52733.1 -> Mixed, incl. ParB/Sulfiredoxin, and ABC transporters
KWR57806.1, KWR55556.1, KWR55557.1, KWR55558.1, exsA_2, hctA, cirA_7, fhuC, hmuU_1, fepB_2, dac, KWR54250.1, KWR54252.1, KWR54253.1, KWR54254.1, KWR53597.1, KWR53598.1, KWR53230.1, hepB_2, sppA, KWR52725.1, yusV, hmuU_2, fepB_3, btuB_7, KWR52730.1, KWR52731.1, KWR52732.1, KWR52733.1 -> Mostly uncharacterized, incl. Bacterial PH domain, and Periplasmic binding protein
KWR57806.1, hctA, cirA_7, fhuC, hmuU_1, fepB_2, KWR52725.1, yusV, hmuU_2, fepB_3, btuB_7, KWR52730.1, KWR52731.1, KWR52732.1, KWR52733.1 -> Mixed, incl. Periplasmic binding protein, and ABC transporter, permease protein, BtuC-like
KWR52725.1, btuB_7, KWR52730.1, KWR52731.1, KWR52732.1, KWR52733.1 -> Mixed, incl. Cell envelope organization, and Vitamin transport
fhuC, hmuU_1, fepB_2, yusV, hmuU_2, fepB_3 -> Periplasmic binding protein, and ABC transporter, permease protein, BtuC-like
dac, KWR54250.1, KWR54252.1, KWR54253.1, KWR54254.1, KWR53597.1, KWR53598.1, KWR53230.1, hepB_2, sppA -> Mixed, incl. Bacterial PH domain, and Heparin binding
dac, KWR54250.1, KWR54252.1, KWR54253.1, KWR54254.1 -> Mixed, incl. Transglutaminase-like superfamily, and Serine-type carboxypeptidase activity
spo0J, KWR57638.1, KWR57639.1, KWR57640.1, KWR57641.1, mltD_1, KWR56481.1, parB, soj_1, soj_2, spo0C_1, spo0C_2 -> Mixed, incl. ParB/Sulfiredoxin, and AAA domain
mltD_1, KWR56481.1, parB, soj_1, soj_2, spo0C_1, spo0C_2 -> ParB-like nuclease domain, and AAA domain
sodB, KWR57717.1, grpE, dnaJ_1, KWR57089.1, KWR57091.1, KWR57092.1, trxA, trxA_1, dsbD, trxA_2, djlA, ftsH, merA_1, ybeY, ahpF, ahpC, oxyR, dps, msbA, pspE, lcfB_1, groS, groL, clpB1, dnaK, clpP_1, clpX, truA, merA_2, cdr, trxB, KWR53594.1, htpG, clpC, lon_1, arsC, msrAB, clpP_2, dnaJ_3, KWR52245.1, resA_2 -> Mixed, incl. Oxidoreductase activity, acting on a sulfur group of donors, and Chaperone
spo0J, KWR57638.1, KWR57639.1, KWR57640.1, KWR57641.1 -> Mixed, incl. Phosphoadenosine phosphosulphate reductase, and ParB/Sulfiredoxin
sodB, KWR57717.1, grpE, dnaJ_1, djlA, ftsH, ybeY, msbA, pspE, lcfB_1, groS, groL, clpB1, dnaK, clpP_1, clpX, truA, cdr, KWR53594.1, htpG, clpC, lon_1, arsC, clpP_2, dnaJ_3 -> Mixed, incl. Chaperone, and ATP-dependent peptidase activity
fecI_1, KWR57532.1, KWR57533.1, KWR57534.1, KWR57535.1, KWR57536.1 -> Mixed, incl. RNA polymerase sigma-70, Bacteroidetes type, and FecR protein
mnmA_1, mnmA_2, KWR54817.1, KWR54818.1, mnmA_3, aprX, xseA, xseB, ilvE, KWR54833.1, trmB, minD, KWR54836.1, KWR54837.1 -> Mixed, incl. tRNA-specific 2-thiouridylase, and Exodeoxyribonuclease VII complex
KWR54817.1, KWR54818.1, aprX, xseA, xseB -> Exodeoxyribonuclease VII complex, and Subtilase family
grpE, dnaJ_1, groS, groL, clpB1, dnaK, KWR53594.1, htpG, clpC, clpP_2, dnaJ_3 -> Chaperone, and Clp protease
ilvE, KWR54833.1, trmB, minD, KWR54836.1, KWR54837.1 -> Mixed, incl. MIP18 family-like, and Aminotransferase class IV
chuR, KWR57221.1, atsA_1, cslA_2, exuT, kduI_1, gatC, KWR56613.1, KWR56618.1, KWR56619.1, KWR56623.1, KWR56624.1, atsA_2, KWR56021.1, KWR56022.1, yteR_3, KWR54212.1, KWR54213.1, atsA_4, KWR54215.1, betC_3, ugl_2, atsA_5, KWR51756.1, gno, kduI_2 -> Mixed, incl. Sulfuric ester hydrolase activity, and Glycosyl Hydrolase Family 88
cslA_2, exuT, kduI_1, gatC, KWR56623.1, KWR56624.1, KWR56021.1, KWR56022.1, yteR_3, KWR54212.1, KWR54213.1, KWR54215.1, ugl_2, KWR51756.1, gno, kduI_2 -> Mixed, incl. Glycosyl Hydrolase Family 88, and KduI/IolB family
KWR56021.1, KWR56022.1, KWR51756.1, gno, kduI_2 -> Mixed, incl. KduI/IolB family, and Protein of unknown function DUF4861
groS, groL, dnaK, htpG, dnaJ_3 -> Protein folding chaperone, and DnaJ domain
yteR_3, KWR54212.1, KWR54213.1, KWR54215.1, ugl_2 -> Uncharacterised conserved protein UCP014753, and F5/8 type C domain
chuR, KWR57221.1, atsA_1, KWR56613.1, KWR56618.1, KWR56619.1, atsA_2, atsA_4, betC_3, atsA_5 -> Sulfuric ester hydrolase activity
chuR, KWR56613.1, atsA_4, betC_3, atsA_5 -> Sulfuric ester hydrolase activity
KWR57798.1, KWR55333.1, KWR55334.1, KWR55335.1, KWR55336.1, KWR55337.1, KWR55339.1, KWR55340.1, KWR55341.1, KWR55342.1, KWR55343.1, KWR55344.1, KWR55345.1, KWR55346.1, KWR55349.1, KWR55350.1, KWR55351.1, KWR54463.1, KWR52838.1, KWR52839.1, KWR52693.1, KWR52694.1, KWR52696.1, KWR52698.1, traJ, traK_2, traM, KWR52703.1, traN, KWR52705.1, KWR52706.1, KWR52752.1, KWR51958.1, KWR51964.1, KWR51965.1, KWR51966.1, KWR51694.1 -> Mixed, incl. Helix-turn-helix domain, group 17, and Chromatin remodeling
KWR57798.1, KWR55333.1, KWR55334.1, KWR55337.1, KWR55339.1, KWR55340.1, KWR55341.1, KWR55342.1, KWR55343.1, KWR55344.1, KWR55345.1, KWR55346.1, KWR55349.1, KWR55350.1, KWR55351.1, KWR54463.1, KWR52838.1, KWR52839.1, KWR52693.1, KWR52694.1, KWR52696.1, KWR52698.1, traJ, traK_2, traM, KWR52703.1, traN, KWR52705.1, KWR52706.1, KWR52752.1, KWR51958.1, KWR51694.1 -> Mixed, incl. Helix-turn-helix domain, and Chromatin remodeling
KWR57798.1, KWR55333.1, KWR55334.1, KWR55337.1, KWR55339.1, KWR55340.1, KWR55341.1, KWR55342.1, KWR55343.1, KWR55349.1, KWR55350.1, KWR55351.1, KWR52693.1, KWR52694.1, KWR52696.1, KWR52698.1, traJ, traK_2, traM, KWR52703.1, traN, KWR52705.1, KWR52706.1, KWR51958.1, KWR51694.1 -> Mixed, incl. Exodeoxyribonuclease V complex, and MobC-like protein
KWR55333.1, KWR55334.1, KWR55337.1, KWR55349.1, KWR55350.1, KWR55351.1, KWR52693.1, KWR52694.1, KWR52696.1, KWR52698.1, traJ, traK_2, traM, KWR52703.1, traN, KWR52705.1, KWR52706.1, KWR51694.1 -> Mixed, incl. Conjugation system ATPase, TraG, and Chromatin remodeling
KWR55349.1, KWR55350.1, KWR55351.1, KWR52698.1, traJ, traK_2, traM, KWR52703.1, traN, KWR52705.1, KWR52706.1 -> Mixed, incl. Conjugative transposon, TraM  , and Conjugative transposon, TraN
traK_2, traM, KWR52703.1, traN, KWR52705.1, KWR52706.1 -> Mixed, incl. Conjugative transposon, TraM  , and Conjugative transposon, TraN
KWR55339.1, KWR55340.1, KWR55341.1, KWR55342.1, KWR55343.1 -> MobC-like protein, and YWFCY domain
xerD_1, KWR57827.1, KWR57828.1, xerC_2, KWR56461.1, xerD_2, KWR56463.1, KWR55641.1, xerD_5, KWR54516.1, KWR53793.1, KWR53794.1, KWR53795.1, xerD_6, xerD_7, KWR52996.1, xerD_9, KWR52853.1, xerD_10, KWR52734.1, KWR52735.1, KWR52097.1, KWR51967.1, KWR51730.1 -> Phage integrase SAM-like domain, and Arm DNA-binding domain
xerD_1, KWR57827.1, KWR57828.1, xerC_2, KWR56461.1, xerD_2, KWR56463.1, KWR55641.1, xerD_5, KWR54516.1, KWR53793.1, KWR53794.1, KWR53795.1, xerD_6, xerD_7, KWR52853.1, xerD_10, KWR52097.1, KWR51967.1 -> Phage integrase SAM-like domain, and Arm DNA-binding domain
